glycogen degradation pathway
Chinchilla lanigera, Rat Genome Database Pathway Ontology annotations

Those metabolic reactions involved in the breakdown of glycogen to glucose-6-phosphate. Glucose-6-phosphate can then be dephosphorylated to glucose or it can be utilized via glycolysis for energy production; an alternative pathway of G6P utilization is the oxidative phase of the pentose phosphate shunt. A small percentage of glucose-6-phosphate can be converted to hexosamines.

Identifier: PW:0000534
Parent terms: is a glycogen metabolic pathway; is a glucose biosynthesis pathway
Evidence codes: ISO sequence orthology

Genes annotated directly (23):
- Pgm1 (phosphoglucomutase 1): ISO PMID:9549096
- Calm3 (calmodulin 3): ISO PMID:10487978
- Ppp1r3e (protein phosphatase 1 regulatory subunit 3E): ISO PMID:15752363
- Phkg2 (phosphorylase kinase catalytic subunit gamma 2): ISO PMID:10487978
- Calm2 (calmodulin 2): ISO PMID:10487978
- Pgm2 (phosphoglucomutase 2): ISO PMID:9549096
- Pygl (glycogen phosphorylase L): ISO PMID:11340058; ISO PMID:15138155
- Calm1 (calmodulin 1): ISO PMID:10487978
- Ppp1r3a (protein phosphatase 1 regulatory subunit 3A): ISO PMID:14715909
- Phkg1 (phosphorylase kinase catalytic subunit gamma 1): ISO PMID:10487978
- Ppp1ca (protein phosphatase 1 catalytic subunit alpha): ISO PMID:14715909; ISO PMID:7720853
- Ppp1r3d (protein phosphatase 1 regulatory subunit 3D): ISO PMID:11716774
- Ppp1r3b (protein phosphatase 1 regulatory subunit 3B): ISO PMID:11716774; ISO PMID:14715909
- Pygb (glycogen phosphorylase B): ISO PMID:11340058
- Ppp1r3c (protein phosphatase 1 regulatory subunit 3C): ISO PMID:11716774
- Ppp1cb (protein phosphatase 1 catalytic subunit beta): ISO PMID:14715909; ISO PMID:7720853
- Pgm3 (phosphoglucomutase 3): ISO PMID:9549096
- Agl (amylo-alpha-1,6-glucosidase and 4-alpha-glucanotransferase): ISO PMID:11766064
- Pygm (glycogen phosphorylase, muscle associated): ISO PMID:11340058; ISO PMID:11692172
- Phkb (phosphorylase kinase regulatory subunit beta): ISO PMID:10487978
- Phka2 (phosphorylase kinase regulatory subunit alpha 2): ISO PMID:10487978
- Ppp1cc (protein phosphatase 1 catalytic subunit gamma): ISO PMID:14715909
- Phka1 (phosphorylase kinase regulatory subunit alpha 1): ISO PMID:10487978
